Clusters of the STRING functional association network
Organism: Gossypium raimondii
Each line gives the genes, then the name.

A0A0D2NB24, A0A0D2NBU7, A0A0D2NKS2, A0A0D2NP78, A0A0D2P4Y0, A0A0D2PDE9, A0A0D2PU13, A0A0D2Q1V7, A0A0D2QRR8, A0A0D2QYI5, A0A0D2R843, A0A0D2RAC6, A0A0D2RMA8, A0A0D2RYC6, A0A0D2RZD0, A0A0D2SEM3, A0A0D2SKW8, A0A0D2SM19, A0A0D2SMQ1, A0A0D2SUJ1, A0A0D2T4F8, A0A0D2T9Z3, A0A0D2THG1, A0A0D2TSF7, A0A0D2TSI7, A0A0D2V9D3, A0A0D2W0N7 -> Prolyl 4-hydroxylase, alpha subunit, and Proline metabolism
A0A0D2NBU7, A0A0D2NKS2, A0A0D2PDE9, A0A0D2PU13, A0A0D2Q1V7, A0A0D2QRR8, A0A0D2QYI5, A0A0D2RAC6, A0A0D2RMA8, A0A0D2RZD0, A0A0D2SEM3, A0A0D2SM19, A0A0D2SMQ1, A0A0D2SUJ1, A0A0D2T4F8, A0A0D2T9Z3, A0A0D2THG1, A0A0D2TSF7, A0A0D2TSI7, A0A0D2V9D3 -> Prolyl 4-hydroxylase alpha subunit, Fe(2+) 2OG dioxygenase domain, and Proline metabolism
A0A0D2NBU7, A0A0D2PDE9, A0A0D2PU13, A0A0D2Q1V7, A0A0D2QRR8, A0A0D2QYI5, A0A0D2RMA8, A0A0D2RZD0, A0A0D2SEM3, A0A0D2SM19, A0A0D2SUJ1, A0A0D2T9Z3, A0A0D2THG1, A0A0D2TSF7, A0A0D2V9D3 -> Prolyl 4-hydroxylase alpha subunit, Fe(2+) 2OG dioxygenase domain, and Proline metabolism
A0A0D2NBU7, A0A0D2PDE9, A0A0D2PU13, A0A0D2Q1V7, A0A0D2QRR8, A0A0D2RMA8, A0A0D2RZD0, A0A0D2SM19, A0A0D2SUJ1, A0A0D2THG1 -> Proline metabolism, and Prolyl 4-hydroxylase alpha subunit, Fe(2+) 2OG dioxygenase domain
A0A0D2PU13, A0A0D2QRR8, A0A0D2RZD0, A0A0D2SUJ1, A0A0D2THG1 -> Proline metabolism, and Peptidase S33
A0A0D2NB24, A0A0D2NP78, A0A0D2R843, A0A0D2SKW8, A0A0D2W0N7 -> Prolyl 4-hydroxylase alpha subunit homologues.
A0A0D2MRJ0, A0A0D2N7X0, A0A0D2NED2, A0A0D2NXW8, A0A0D2NZN0, A0A0D2P4X2, A0A0D2PJ24, A0A0D2PW23, A0A0D2PX71, A0A0D2Q1G6, A0A0D2QCX5, A0A0D2QQJ6, A0A0D2R6Q8, A0A0D2RBR8, A0A0D2SDP5, A0A0D2SXG6, A0A0D2T358, A0A0D2UM47, A0A0D2UMG5, A0A0D2VXM0, A0A0D2W7P0 -> Mixed, incl. Calcium-dependent cysteine-type endopeptidase activity, and TRAM/LAG1/CLN8 homology domain
A0A0D2N7X0, A0A0D2NED2, A0A0D2NXW8, A0A0D2NZN0, A0A0D2PJ24, A0A0D2Q1G6, A0A0D2SDP5, A0A0D2SXG6, A0A0D2T358, A0A0D2UM47, A0A0D2UMG5, A0A0D2W7P0 -> Mixed, incl. Associate of Myc 1, and Adventitious root development
A0A0D2N7X0, A0A0D2NXW8, A0A0D2PJ24, A0A0D2SDP5, A0A0D2T358, A0A0D2W7P0 -> Associate of Myc 1, and Adventitious root development
A0A0D2SAI7, A0A0D2SSD3, A0A0D2STQ0, A0A0D2UQE3, A0A0D2VD18, A0A0D2VJ90 -> tRNA methyltransferase complex
A0A0D2P4X2, A0A0D2PW23, A0A0D2PX71, A0A0D2QQJ6, A0A0D2VXM0 -> Probable calcium-binding protein CML48/49/50, and Calcium-dependent cysteine-type endopeptidase activity
A0A0D2RG46, A0A0D2RH39, A0A0D2RRV8, A0A0D2V7T2, A0A0D2VNT8 -> Mixed, incl. ACT domain, and Zinc-binding domain present in Lin-11, Isl-1, Mec-3.
A0A0D2NIB8, A0A0D2P0E2, A0A0D2Q1F8, A0A0D2Q874, A0A0D2QG13, A0A0D2QIJ7, A0A0D2QMX3, A0A0D2QP01, A0A0D2QU37, A0A0D2QYV8, A0A0D2R4H7, A0A0D2RCE4, A0A0D2RLZ2, A0A0D2SAM5, A0A0D2SM20, A0A0D2T276, A0A0D2U120, A0A0D2U1Q4, A0A0D2UG20, A0A0D2UV93, A0A0D2V877, A0A0D2W728 -> Mechanosensitive ion channel MscS, and Dienelactone hydrolase
A0A0D2P0E2, A0A0D2Q1F8, A0A0D2Q874, A0A0D2QIJ7, A0A0D2QMX3, A0A0D2QP01, A0A0D2R4H7, A0A0D2RCE4, A0A0D2SAM5, A0A0D2SM20, A0A0D2T276, A0A0D2U120, A0A0D2UG20, A0A0D2UV93, A0A0D2V877 -> Mechanosensitive ion channel MscS, and Dienelactone hydrolase
A0A0D2P0E2, A0A0D2Q1F8, A0A0D2Q874, A0A0D2QP01, A0A0D2SAM5, A0A0D2T276, A0A0D2U120, A0A0D2UV93 -> Dienelactone hydrolase, and Josephin domain DUBs
A0A0D2QIJ7, A0A0D2QMX3, A0A0D2R4H7, A0A0D2RCE4, A0A0D2SM20, A0A0D2UG20, A0A0D2V877 -> Mechanosensitive ion channel MscS
A0A0D2M5Y7, A0A0D2MC65, A0A0D2N532, A0A0D2NHD1, A0A0D2NSR4, A0A0D2NU11, A0A0D2NUH2, A0A0D2NZS0, A0A0D2PFY0, A0A0D2PG00, A0A0D2PI08, A0A0D2PR65, A0A0D2PV89, A0A0D2Q1P9, A0A0D2Q7T3, A0A0D2Q9M6, A0A0D2QBZ9, A0A0D2QC64, A0A0D2QEG2, A0A0D2QG05, A0A0D2QY42, A0A0D2R0Q3, A0A0D2R0Q6, A0A0D2R5Q5, A0A0D2R977, A0A0D2REY9, A0A0D2RHN6, A0A0D2RQR8, A0A0D2S0X9, A0A0D2S4L1, A0A0D2S5K0, A0A0D2S5K6, A0A0D2S661, A0A0D2SAW3, A0A0D2SB06, A0A0D2SFH2, A0A0D2SSG9, A0A0D2SSH5, A0A0D2SSH9, A0A0D2SVL1, A0A0D2SYZ8, A0A0D2T2U7, A0A0D2T8B8, A0A0D2TA88, A0A0D2TKP9, A0A0D2TMY0, A0A0D2UNT1, A0A0D2V1I9, A0A0D2V7L2, A0A0D2VZS2, A0A0D2W1J3 -> NADP-dependent oxidoreductase domain, and Diaminopimelate biosynthetic process
A0A0D2M5Y7, A0A0D2MC65, A0A0D2N532, A0A0D2NHD1, A0A0D2NSR4, A0A0D2NU11, A0A0D2NZS0, A0A0D2PFY0, A0A0D2PG00, A0A0D2PI08, A0A0D2PR65, A0A0D2PV89, A0A0D2Q1P9, A0A0D2Q7T3, A0A0D2Q9M6, A0A0D2QBZ9, A0A0D2QEG2, A0A0D2QY42, A0A0D2R0Q3, A0A0D2R0Q6, A0A0D2R5Q5, A0A0D2R977, A0A0D2REY9, A0A0D2RHN6, A0A0D2RQR8, A0A0D2S0X9, A0A0D2S4L1, A0A0D2S5K0, A0A0D2S5K6, A0A0D2S661, A0A0D2SAW3, A0A0D2SB06, A0A0D2SFH2, A0A0D2SSG9, A0A0D2SSH5, A0A0D2SSH9, A0A0D2SVL1, A0A0D2SYZ8, A0A0D2T8B8, A0A0D2TKP9, A0A0D2TMY0, A0A0D2UNT1, A0A0D2V1I9, A0A0D2V7L2, A0A0D2VZS2, A0A0D2W1J3 -> NADP-dependent oxidoreductase domain, and Diaminopimelate biosynthetic process
A0A0D2M5Y7, A0A0D2MC65, A0A0D2N532, A0A0D2NHD1, A0A0D2NSR4, A0A0D2NU11, A0A0D2NZS0, A0A0D2PFY0, A0A0D2PG00, A0A0D2PI08, A0A0D2PR65, A0A0D2PV89, A0A0D2Q1P9, A0A0D2Q7T3, A0A0D2Q9M6, A0A0D2QBZ9, A0A0D2QEG2, A0A0D2QY42, A0A0D2R0Q3, A0A0D2R0Q6, A0A0D2R5Q5, A0A0D2R977, A0A0D2RHN6, A0A0D2RQR8, A0A0D2S0X9, A0A0D2S4L1, A0A0D2S5K0, A0A0D2S5K6, A0A0D2S661, A0A0D2SAW3, A0A0D2SB06, A0A0D2SSG9, A0A0D2SSH9, A0A0D2SVL1, A0A0D2SYZ8, A0A0D2TKP9, A0A0D2TMY0, A0A0D2V1I9, A0A0D2V7L2, A0A0D2VZS2, A0A0D2W1J3 -> NADP-dependent oxidoreductase domain
A0A0D2M5Y7, A0A0D2MC65, A0A0D2NHD1, A0A0D2NU11, A0A0D2NZS0, A0A0D2PG00, A0A0D2PR65, A0A0D2PV89, A0A0D2Q7T3, A0A0D2Q9M6, A0A0D2QBZ9, A0A0D2QEG2, A0A0D2QY42, A0A0D2R0Q3, A0A0D2R0Q6, A0A0D2R977, A0A0D2RHN6, A0A0D2RQR8, A0A0D2S0X9, A0A0D2S4L1, A0A0D2S5K0, A0A0D2S5K6, A0A0D2S661, A0A0D2SAW3, A0A0D2SB06, A0A0D2SSG9, A0A0D2SSH9, A0A0D2TKP9, A0A0D2TMY0, A0A0D2V1I9, A0A0D2V7L2, A0A0D2VZS2, A0A0D2W1J3 -> NADP-dependent oxidoreductase domain
A0A0D2M5Y7, A0A0D2MC65, A0A0D2NHD1, A0A0D2NU11, A0A0D2NZS0, A0A0D2PV89, A0A0D2Q7T3, A0A0D2Q9M6, A0A0D2QBZ9, A0A0D2QEG2, A0A0D2QY42, A0A0D2R0Q3, A0A0D2R0Q6, A0A0D2R977, A0A0D2RQR8, A0A0D2S4L1, A0A0D2S5K0, A0A0D2S5K6, A0A0D2S661, A0A0D2SAW3, A0A0D2TKP9, A0A0D2V1I9, A0A0D2V7L2, A0A0D2VZS2 -> NADP-dependent oxidoreductase domain
A0A0D2M5Y7, A0A0D2MC65, A0A0D2NHD1, A0A0D2NU11, A0A0D2NZS0, A0A0D2QBZ9, A0A0D2QEG2, A0A0D2QY42, A0A0D2R0Q3, A0A0D2R0Q6, A0A0D2RQR8, A0A0D2S4L1, A0A0D2S5K0, A0A0D2SAW3, A0A0D2TKP9, A0A0D2V1I9, A0A0D2VZS2 -> Aldo-keto reductase, and Aldo/keto reductase family
A0A0D2M5Y7, A0A0D2MC65, A0A0D2NHD1, A0A0D2NZS0, A0A0D2QBZ9, A0A0D2QY42, A0A0D2RQR8, A0A0D2SAW3, A0A0D2TKP9, A0A0D2V1I9, A0A0D2VZS2 -> Mixed, incl. Siderophore metabolic process, and aldose-6-phosphate reductase (NADPH) activity
A0A0D2M5Y7, A0A0D2NZS0, A0A0D2QBZ9, A0A0D2QY42, A0A0D2RQR8, A0A0D2SAW3 -> Mixed, incl. Siderophore metabolic process, and aldose-6-phosphate reductase (NADPH) activity
A0A0D2PV89, A0A0D2Q7T3, A0A0D2R977, A0A0D2S5K6, A0A0D2S661, A0A0D2V7L2 -> Alcohol dehydrogenase (NADP+) activity, and Aldo/keto reductase family
A0A0D2PR65, A0A0D2S0X9, A0A0D2SB06, A0A0D2SSH9, A0A0D2TMY0 -> Aldo-keto reductase (NADP) activity
A0A0D2N532, A0A0D2NSR4, A0A0D2Q1P9, A0A0D2R5Q5, A0A0D2SVL1, A0A0D2SYZ8 -> Diaminopimelate biosynthetic process
A0A0D2M3A6, A0A0D2NIP6, A0A0D2PCQ6, A0A0D2PQ53, A0A0D2PV95, A0A0D2PX18, A0A0D2Q7C4, MENG, A0A0D2QQF9, A0A0D2R697, A0A0D2RDJ1, A0A0D2RF69, A0A0D2RL94, A0A0D2RRN0, A0A0D2RW06, A0A0D2S2J2, A0A0D2S8L7, A0A0D2S944, A0A0D2SVK4, A0A0D2T191, A0A0D2T2X2, A0A0D2TY28, A0A0D2UMV9, A0A0D2V1I6, A0A0D2VB99, A0A0D2VDD8 -> Mixed, incl. NADPH-dependent FMN reductase-like, and Oxidoreductase, N-terminal domain
A0A0D2PCQ6, A0A0D2PV95, A0A0D2PX18, A0A0D2Q7C4, A0A0D2RDJ1, A0A0D2RRN0, A0A0D2S2J2, A0A0D2S8L7, A0A0D2S944, A0A0D2T191, A0A0D2T2X2, A0A0D2TY28, A0A0D2UMV9, A0A0D2V1I6 -> Oxidoreductase, N-terminal domain, and Flavoprotein WrbA-like
A0A0D2PCQ6, A0A0D2PX18, A0A0D2Q7C4, A0A0D2RDJ1, A0A0D2RRN0, A0A0D2S944, A0A0D2T191, A0A0D2TY28, A0A0D2V1I6 -> 2-alkenal reductase [NAD(P)+] activity, and Flavoprotein WrbA-like
A0A0D2PV95, A0A0D2S2J2, A0A0D2S8L7, A0A0D2T2X2, A0A0D2UMV9 -> Oxidoreductase, N-terminal domain, and Flavoprotein WrbA-like
A0A0D2NIP6, A0A0D2PQ53, MENG, A0A0D2QQF9, A0A0D2R697, A0A0D2RF69, A0A0D2RL94, A0A0D2RW06, A0A0D2SVK4, A0A0D2VB99, A0A0D2VDD8 -> NADPH-dependent FMN reductase-like, and Phylloquinone metabolic process
A0A0D2QQF9, A0A0D2RF69, A0A0D2RW06, A0A0D2VB99, A0A0D2VDD8 -> NADPH-dependent FMN reductase-like, and Type II CAAX prenyl endopeptidase Rce1-like
A0A0D2LZI7, A0A0D2MFN7, A0A0D2N2H3, A0A0D2N6Z4, A0A0D2NC91, A0A0D2NI16, A0A0D2P116, A0A0D2P2Z1, A0A0D2P4Y8, A0A0D2PSZ2, A0A0D2PTX4, A0A0D2Q356, A0A0D2Q546, A0A0D2Q9L8, A0A0D2QFJ3, A0A0D2QFM2, A0A0D2QII6, A0A0D2QKT4, A0A0D2QWI4, A0A0D2QWR8, A0A0D2R375, A0A0D2R3P4, A0A0D2R5G0, A0A0D2R5S0, A0A0D2R8E2, A0A0D2R9F7, A0A0D2RNH4, A0A0D2RU25, A0A0D2S5K9, A0A0D2S6P2, A0A0D2S8E0, A0A0D2S9Z0, A0A0D2SAQ8, A0A0D2SC55, A0A0D2SKL7, A0A0D2SQ27, A0A0D2STY8, A0A0D2TDI1, A0A0D2THV9, A0A0D2TN02, A0A0D2TWD8, A0A0D2U0B2, A0A0D2U1U1, A0A0D2UJC9, A0A0D2UQV4, A0A0D2USX5, A0A0D2UXW3, A0A0D2UYW2, A0A0D2UYY4, A0A0D2V248, A0A0D2V2N4, A0A0D2VCR9, A0A0D2VEK5, A0A0D2VHF7, A0A0D2VHQ2 -> Aquaporin-like, and Glycerophospholipid catabolism
A0A0D2LZI7, A0A0D2MFN7, A0A0D2N6Z4, A0A0D2NC91, A0A0D2NI16, A0A0D2P116, A0A0D2P2Z1, A0A0D2P4Y8, A0A0D2PSZ2, A0A0D2PTX4, A0A0D2Q356, A0A0D2Q9L8, A0A0D2QFJ3, A0A0D2QFM2, A0A0D2QII6, A0A0D2QKT4, A0A0D2QWI4, A0A0D2R375, A0A0D2R3P4, A0A0D2R5G0, A0A0D2R5S0, A0A0D2R8E2, A0A0D2R9F7, A0A0D2RNH4, A0A0D2RU25, A0A0D2S6P2, A0A0D2S8E0, A0A0D2S9Z0, A0A0D2SAQ8, A0A0D2SC55, A0A0D2SKL7, A0A0D2SQ27, A0A0D2STY8, A0A0D2TDI1, A0A0D2THV9, A0A0D2TWD8, A0A0D2U0B2, A0A0D2U1U1, A0A0D2UJC9, A0A0D2UQV4, A0A0D2USX5, A0A0D2UXW3, A0A0D2UYW2, A0A0D2V248, A0A0D2V2N4, A0A0D2VCR9, A0A0D2VEK5, A0A0D2VHF7, A0A0D2VHQ2 -> Aquaporin-like, and Glycerophospholipid catabolism
A0A0D2LZI7, A0A0D2MFN7, A0A0D2N6Z4, A0A0D2NC91, A0A0D2NI16, A0A0D2P116, A0A0D2P2Z1, A0A0D2P4Y8, A0A0D2PSZ2, A0A0D2PTX4, A0A0D2Q356, A0A0D2Q9L8, A0A0D2QFJ3, A0A0D2QFM2, A0A0D2QII6, A0A0D2QKT4, A0A0D2QWI4, A0A0D2R375, A0A0D2R3P4, A0A0D2R5G0, A0A0D2R5S0, A0A0D2R9F7, A0A0D2RNH4, A0A0D2S6P2, A0A0D2S8E0, A0A0D2S9Z0, A0A0D2SAQ8, A0A0D2SC55, A0A0D2SKL7, A0A0D2SQ27, A0A0D2STY8, A0A0D2TDI1, A0A0D2THV9, A0A0D2TWD8, A0A0D2U1U1, A0A0D2UJC9, A0A0D2USX5, A0A0D2UXW3, A0A0D2V248, A0A0D2V2N4, A0A0D2VCR9, A0A0D2VEK5, A0A0D2VHF7, A0A0D2VHQ2 -> Aquaporin-like, and Glycerophospholipid catabolism
A0A0D2LZI7, A0A0D2MFN7, A0A0D2N6Z4, A0A0D2NC91, A0A0D2NI16, A0A0D2P116, A0A0D2P2Z1, A0A0D2P4Y8, A0A0D2PSZ2, A0A0D2PTX4, A0A0D2Q356, A0A0D2Q9L8, A0A0D2QFJ3, A0A0D2QFM2, A0A0D2QKT4, A0A0D2QWI4, A0A0D2R3P4, A0A0D2R5S0, A0A0D2R9F7, A0A0D2S6P2, A0A0D2S8E0, A0A0D2S9Z0, A0A0D2SAQ8, A0A0D2SKL7, A0A0D2SQ27, A0A0D2TWD8, A0A0D2U1U1, A0A0D2UJC9, A0A0D2USX5, A0A0D2UXW3, A0A0D2V248, A0A0D2V2N4, A0A0D2VHF7, A0A0D2VHQ2 -> Major intrinsic protein, and Glycerophospholipid catabolism
A0A0D2LZI7, A0A0D2MFN7, A0A0D2N6Z4, A0A0D2NC91, A0A0D2NI16, A0A0D2P2Z1, A0A0D2P4Y8, A0A0D2PSZ2, A0A0D2PTX4, A0A0D2Q356, A0A0D2Q9L8, A0A0D2QFJ3, A0A0D2QFM2, A0A0D2QKT4, A0A0D2QWI4, A0A0D2R3P4, A0A0D2R5S0, A0A0D2R9F7, A0A0D2S8E0, A0A0D2S9Z0, A0A0D2SQ27, A0A0D2TWD8, A0A0D2U1U1, A0A0D2USX5, A0A0D2UXW3, A0A0D2V248, A0A0D2V2N4, A0A0D2VHF7, A0A0D2VHQ2 -> Major intrinsic protein, and Glycerophospholipid catabolism
A0A0D2N6Z4, A0A0D2NC91, A0A0D2NI16, A0A0D2P2Z1, A0A0D2P4Y8, A0A0D2PTX4, A0A0D2Q9L8, A0A0D2QFJ3, A0A0D2QFM2, A0A0D2QKT4, A0A0D2QWI4, A0A0D2R3P4, A0A0D2R5S0, A0A0D2R9F7, A0A0D2S8E0, A0A0D2SQ27, A0A0D2TWD8, A0A0D2U1U1, A0A0D2USX5, A0A0D2UXW3, A0A0D2V2N4, A0A0D2VHF7 -> Major intrinsic protein, and Regulation of transposition
A0A0D2N6Z4, A0A0D2NC91, A0A0D2NI16, A0A0D2P4Y8, A0A0D2PTX4, A0A0D2Q9L8, A0A0D2QFM2, A0A0D2QWI4, A0A0D2R3P4, A0A0D2R5S0, A0A0D2S8E0, A0A0D2SQ27, A0A0D2U1U1, A0A0D2V2N4, A0A0D2VHF7 -> Regulation of transposition, and Major intrinsic protein
